Roseitalea-porphyridii (paromita98/RECONSTRUCTION-OF-GENOME-SCALE-METABOLIC-MODEL): palmitoleate biosynthesis I (from (5Z)-dodec-5-enoate)
Organism: Roseitalea porphyridii
63 reactions and 13 genes.

1. Dodecanoyl-[acyl-carrier protein]:malonyl-CoA C-acyltransferase(decarboxylating, oxoacyl- and enoyl-reducing) (rxn05324_c0), EC 1.3.1.9
   H+ + NADH + (2E)-Dodecenoyl-[acp] → NAD + Dodecanoyl-ACP  (cytosol)
   Genes: NZ_CP036532_1_441983_443503 or NZ_CP036532_1_682438_681659 or NZ_CP036532_1_918124_916592 or NZ_CP036532_1_989057_988296

2. dodecanoyl-[acyl-carrier-protein]:malonyl-[acyl-carrier-protein] C-acyltransferase (decarboxylating) (rxn05345_c0), EC 2.3.1.179, 2.3.1.41
   H+ + Dodecanoyl-ACP + Malonyl-acyl-carrierprotein- → CO2 + 3-oxotetradecanoyl-acp + ACP  (cytosol)
   Genes: NZ_CP036532_1_1339208_1340461 or NZ_CP036532_1_139637_140842 or NZ_CP036532_1_1434014_1434982 or NZ_CP036532_1_2526525_2527781 or NZ_CP036532_1_441983_443503 or NZ_CP036532_1_683691_682477 or NZ_CP036532_1_918124_916592

3. (3R)-3-Hydroxytetradecanoyl-[acyl-carrier-protein]:NADP+ oxidoreductase (rxn05342_c0), EC 1.1.1.100
   NADP + HMA ⇌ H+ + NADPH + 3-oxotetradecanoyl-acp  (cytosol)
   Genes: NZ_CP036532_1_1338063_1338797 or NZ_CP036532_1_441983_443503 or NZ_CP036532_1_918124_916592

4. Dodecanoyl-[acyl-carrier-protein] hydrolase (rxn06556_c0), EC 3.1.2.21
   H2O + Dodecanoyl-ACP → H+ + ACP + ddca  (cytosol)
   Genes: NZ_CP036532_1_2256514_2254118 or NZ_CP036532_1_2466249_2468465

5. (3R)-3-Hydroxybutanoyl-[acyl-carrier-protein] hydro-lyase (rxn05329_c0), EC 4.2.1.59, 4.2.1.58, 4.2.1.60, 4.2.1.61
   (R)-3-Hydroxybutanoyl-[acyl-carrier protein] → H2O + But-2-enoyl-[acyl-carrier protein]  (cytosol)
   Genes: NZ_CP036532_1_684224_683724

6. Butyryl-[acyl-carrier protein]:malonyl-CoA C-acyltransferase(decarboxylating, oxoacyl- and enoyl-reducing) (rxn05322_c0), EC 1.3.1.9
   H+ + NADH + But-2-enoyl-[acyl-carrier protein] → NAD + Butyryl-ACP  (cytosol)
   Genes: NZ_CP036532_1_441983_443503 or NZ_CP036532_1_682438_681659 or NZ_CP036532_1_918124_916592 or NZ_CP036532_1_989057_988296

7. butyryl-[acyl-carrier protein]:malonyl-[acyl-carrier-protein] C-acyltransferase (decarboxylating) (rxn05346_c0), EC 2.3.1.179, 2.3.1.41
   H+ + Butyryl-ACP + Malonyl-acyl-carrierprotein- → CO2 + 3-Oxohexanoyl-[acp] + ACP  (cytosol)
   Genes: NZ_CP036532_1_1339208_1340461 or NZ_CP036532_1_139637_140842 or NZ_CP036532_1_1434014_1434982 or NZ_CP036532_1_2526525_2527781 or NZ_CP036532_1_441983_443503 or NZ_CP036532_1_683691_682477 or NZ_CP036532_1_918124_916592

8. (3R)-3-Hydroxyhexanoyl-[acyl-carrier-protein]:NADP+ oxidoreductase (rxn05337_c0), EC 1.1.1.100
   NADP + D-3-Hydroxyhexanoyl-[acp] ⇌ H+ + NADPH + 3-Oxohexanoyl-[acp]  (cytosol)
   Genes: NZ_CP036532_1_1338063_1338797 or NZ_CP036532_1_441983_443503 or NZ_CP036532_1_918124_916592

9. 3-hydroxyacyl-[acyl-carrier-protein] dehydratase (n-C4:0) (rxn07981_c0), EC 4.2.1.59, 4.2.1.58, 4.2.1.60, 4.2.1.61
   (R)-3-Hydroxyacyl-[acyl-carrier protein] ⇌ H2O + But-2-enoyl-[acyl-carrier protein]  (cytosol)
   Genes: NZ_CP036532_1_684224_683724

10. (3R)-3-Hydroxybutanoyl-[acyl-carrier-protein] hydro-lyase (rxn05330_c0), EC 4.2.1.59, 4.2.1.58, 4.2.1.60, 4.2.1.61
   D-3-Hydroxyhexanoyl-[acp] ⇌ H2O + (2E)-Hexenoyl-[acp]  (cytosol)
   Genes: NZ_CP036532_1_441983_443503 or NZ_CP036532_1_684224_683724 or NZ_CP036532_1_918124_916592

11. Hexanoyl-[acyl-carrier protein]:malonyl-CoA C-acyltransferase(decarboxylating, oxoacyl- and enoyl-reducing) (rxn05326_c0), EC 1.3.1.9
   H+ + NADH + (2E)-Hexenoyl-[acp] → NAD + Hexanoyl-ACP  (cytosol)
   Genes: NZ_CP036532_1_441983_443503 or NZ_CP036532_1_682438_681659 or NZ_CP036532_1_918124_916592 or NZ_CP036532_1_989057_988296

12. hexanoyl-[acyl-carrier protein]:malonyl-[acyl-carrier-protein] C-acyltransferase (decarboxylating) (rxn05350_c0), EC 2.3.1.179, 2.3.1.41
   H+ + Hexanoyl-ACP + Malonyl-acyl-carrierprotein- → CO2 + 3-oxooctanoyl-acp + ACP  (cytosol)
   Genes: NZ_CP036532_1_1339208_1340461 or NZ_CP036532_1_139637_140842 or NZ_CP036532_1_1434014_1434982 or NZ_CP036532_1_2526525_2527781 or NZ_CP036532_1_441983_443503 or NZ_CP036532_1_683691_682477 or NZ_CP036532_1_918124_916592

13. (3R)-3-Hydroxyoctanoyl-[acyl-carrier-protein]:NADP+ oxidoreductase (rxn05341_c0), EC 1.1.1.100
   NADP + (R)-3-Hydroxyoctanoyl-[acyl-carrier protein] ⇌ H+ + NADPH + 3-oxooctanoyl-acp  (cytosol)
   Genes: NZ_CP036532_1_1338063_1338797 or NZ_CP036532_1_441983_443503 or NZ_CP036532_1_918124_916592

14. (3R)-3-Hydroxypalmitoyl-[acyl-carrier-protein] hydro-lyase (rxn05332_c0), EC 4.2.1.59, 4.2.1.58, 4.2.1.60, 4.2.1.61
   R-3-hydroxypalmitoyl-acyl-carrierprotein- ⇌ H2O + (2E)-Hexadecenoyl-[acp]  (cytosol)
   Genes: NZ_CP036532_1_441983_443503 or NZ_CP036532_1_684224_683724 or NZ_CP036532_1_918124_916592

15. Hexadecanoyl-[acyl-carrier protein]:malonyl-CoA C-acyltransferase(decarboxylating, oxoacyl- and enoyl-reducing) (rxn05328_c0), EC 1.3.1.9
   H+ + NADH + (2E)-Hexadecenoyl-[acp] → NAD + hexadecanoyl-acp  (cytosol)
   Genes: NZ_CP036532_1_441983_443503 or NZ_CP036532_1_682438_681659 or NZ_CP036532_1_918124_916592 or NZ_CP036532_1_989057_988296

16. trans hexadecenoyl-[acp] reductase (rxn08392_c0), EC 1.3.1.9
   H+ + NADH + (2E)-Hexadecenoyl-[acp] → NAD + Palmitoyl-ACP  (cytosol)
   Genes: NZ_CP036532_1_682438_681659 or NZ_CP036532_1_989057_988296

17. 3-oxoacyl-[acyl-carrier-protein] synthase (n-C18:0) (rxn08001_c0), EC 2.3.1.179, 2.3.1.41
   H+ + Malonyl-acyl-carrierprotein- + Palmitoyl-ACP → CO2 + ACP + 3-Oxooctadecanoyl-[acyl-carrier protein]  (cytosol)
   Genes: NZ_CP036532_1_1339208_1340461 or NZ_CP036532_1_139637_140842 or NZ_CP036532_1_2526525_2527781 or NZ_CP036532_1_683691_682477

18. 3-oxoacyl-[acyl-carrier-protein] reductase (n-C18:0) (rxn07992_c0), EC 1.1.1.100
   H+ + NADPH + 3-Oxooctadecanoyl-[acyl-carrier protein] ⇌ NADP + R-3-Hydroxyoctadecanoyl-acyl-carrierprotein-  (cytosol)
   Genes: NZ_CP036532_1_1338063_1338797

19. 3-hydroxyacyl-[acyl-carrier-protein] dehydratase (n-C18:0) (rxn07979_c0), EC 4.2.1.59, 4.2.1.58, 4.2.1.60, 4.2.1.61
   R-3-Hydroxyoctadecanoyl-acyl-carrierprotein- → H2O + trans-octadec-2-enoyl-[acyl-carrier protein]  (cytosol)
   Genes: NZ_CP036532_1_684224_683724

20. (3R)-3-Hydroxybutanoyl-[acyl-carrier-protein] hydro-lyase (rxn05334_c0), EC 4.2.1.59, 4.2.1.58, 4.2.1.60, 4.2.1.61
   (R)-3-Hydroxyoctanoyl-[acyl-carrier protein] → H2O + (2E)-Octenoyl-[acp]  (cytosol)
   Genes: NZ_CP036532_1_441983_443503 or NZ_CP036532_1_684224_683724 or NZ_CP036532_1_918124_916592

21. Octanoyl-[acyl-carrier protein]:malonyl-CoA C-acyltransferase(decarboxylating, oxoacyl- and enoyl-reducing) (rxn05325_c0), EC 1.3.1.9
   H+ + NADH + (2E)-Octenoyl-[acp] → NAD + Octanoyl-ACP  (cytosol)
   Genes: NZ_CP036532_1_441983_443503 or NZ_CP036532_1_682438_681659 or NZ_CP036532_1_918124_916592 or NZ_CP036532_1_989057_988296

22. Octanoyl-[acyl-carrier protein]:malonyl-[acyl-carrier-protein] C-acyltransferase (decarboxylating) (rxn05343_c0), EC 2.3.1.179, 2.3.1.41
   H+ + Octanoyl-ACP + Malonyl-acyl-carrierprotein- → CO2 + 3-oxodecanoyl-acp + ACP  (cytosol)
   Genes: NZ_CP036532_1_1339208_1340461 or NZ_CP036532_1_139637_140842 or NZ_CP036532_1_1434014_1434982 or NZ_CP036532_1_2526525_2527781 or NZ_CP036532_1_441983_443503 or NZ_CP036532_1_683691_682477 or NZ_CP036532_1_918124_916592

23. (3R)-3-Hydroxydecanoyl-[acyl-carrier-protein]:NADP+ oxidoreductase (rxn05338_c0), EC 1.1.1.100
   H+ + NADPH + 3-oxodecanoyl-acp → NADP + (R)-3-Hydroxydecanoyl-[acyl-carrier protein]  (cytosol)
   Genes: NZ_CP036532_1_1338063_1338797 or NZ_CP036532_1_441983_443503 or NZ_CP036532_1_918124_916592

24. (3R)-3-Hydroxybutanoyl-[acyl-carrier-protein] hydro-lyase (rxn05333_c0), EC 4.2.1.59, 4.2.1.58, 4.2.1.60, 4.2.1.61
   (R)-3-Hydroxydecanoyl-[acyl-carrier protein] ⇌ H2O + (2E)-Decenoyl-[acp]  (cytosol)
   Genes: NZ_CP036532_1_441983_443503 or NZ_CP036532_1_684224_683724 or NZ_CP036532_1_918124_916592

25. Decanoyl-[acyl-carrier protein]:malonyl-CoA C-acyltransferase(decarboxylating, oxoacyl- and enoyl-reducing) (rxn05327_c0), EC 1.3.1.9
   H+ + NADH + (2E)-Decenoyl-[acp] → NAD + Decanoyl-ACP  (cytosol)
   Genes: NZ_CP036532_1_441983_443503 or NZ_CP036532_1_682438_681659 or NZ_CP036532_1_918124_916592 or NZ_CP036532_1_989057_988296

26. Decanoyl-[acyl-carrier protein]:malonyl-[acyl-carrier-protein] C-acyltransferase (decarboxylating) (rxn05348_c0), EC 2.3.1.179, 2.3.1.41
   H+ + Decanoyl-ACP + Malonyl-acyl-carrierprotein- → CO2 + 3-oxododecanoyl-acp + ACP  (cytosol)
   Genes: NZ_CP036532_1_1339208_1340461 or NZ_CP036532_1_139637_140842 or NZ_CP036532_1_1434014_1434982 or NZ_CP036532_1_2526525_2527781 or NZ_CP036532_1_441983_443503 or NZ_CP036532_1_683691_682477 or NZ_CP036532_1_918124_916592

27. (3R)-3-Hydroxydodecanoyl-[acyl-carrier-protein]:NADP+ oxidoreductase (rxn05340_c0), EC 1.1.1.100
   NADP + D-3-Hydroxydodecanoyl-[acp] ⇌ H+ + NADPH + 3-oxododecanoyl-acp  (cytosol)
   Genes: NZ_CP036532_1_1338063_1338797 or NZ_CP036532_1_441983_443503 or NZ_CP036532_1_918124_916592

28. fatty-acyl-ACP hydrolase (rxn08433_c0), EC 3.1.2.14
   H2O + Decanoyl-ACP → H+ + ACP + Decanoate  (cytosol)

29. fatty-acyl-ACP hydrolase (rxn08438_c0), EC 3.1.2.14
   H2O + Octanoyl-ACP → H+ + ACP + octanoate  (cytosol)

30. (3R)-3-Hydroxypalmitoyl-[acyl-carrier-protein] hydro-lyase (rxn05335_c0), EC 4.2.1.59, 4.2.1.58, 4.2.1.60, 4.2.1.61
   HMA ⇌ H2O + (2E)-Tetradecenoyl-[acp]  (cytosol)
   Genes: NZ_CP036532_1_441983_443503 or NZ_CP036532_1_684224_683724 or NZ_CP036532_1_918124_916592

31. Tetradecanoyl-[acyl-carrier protein]:malonyl-CoA C-acyltransferase(decarboxylating, oxoacyl- and enoyl-reducing) (rxn05323_c0), EC 1.3.1.9
   H+ + NADH + (2E)-Tetradecenoyl-[acp] → NAD + Myristoyl-ACP  (cytosol)
   Genes: NZ_CP036532_1_441983_443503 or NZ_CP036532_1_682438_681659 or NZ_CP036532_1_918124_916592 or NZ_CP036532_1_989057_988296

32. Tetradecanoyl-[acyl-carrier protein]:malonyl-[acyl-carrier-protein] C-acyltransferase (decarboxylating) (rxn05344_c0), EC 2.3.1.179, 2.3.1.41
   H+ + Myristoyl-ACP + Malonyl-acyl-carrierprotein- → CO2 + 3-oxohexadecanoyl-acp + ACP  (cytosol)
   Genes: NZ_CP036532_1_1339208_1340461 or NZ_CP036532_1_139637_140842 or NZ_CP036532_1_1434014_1434982 or NZ_CP036532_1_2526525_2527781 or NZ_CP036532_1_441983_443503 or NZ_CP036532_1_683691_682477 or NZ_CP036532_1_918124_916592

33. (3R)-3-Hydroxypalmitoyl-[acyl-carrier-protein]:NADP+ oxidoreductase (rxn05336_c0), EC 1.1.1.100
   NADP + R-3-hydroxypalmitoyl-acyl-carrierprotein- ⇌ H+ + NADPH + 3-oxohexadecanoyl-acp  (cytosol)
   Genes: NZ_CP036532_1_1338063_1338797 or NZ_CP036532_1_441983_443503 or NZ_CP036532_1_918124_916592

34. fatty-acyl-ACP hydrolase (rxn08434_c0), EC 3.1.2.14
   H2O + Myristoyl-ACP → H+ + ACP + Myristic acid  (cytosol)

35. (3R)-3-Hydroxybutanoyl-[acyl-carrier protein]:NADP+ oxidoreductase (rxn05339_c0), EC 1.1.1.100
   NADP + (R)-3-Hydroxybutanoyl-[acyl-carrier protein] ⇌ H+ + NADPH + Acetoacetyl-ACP  (cytosol)
   Genes: NZ_CP036532_1_1338063_1338797 or NZ_CP036532_1_441983_443503 or NZ_CP036532_1_918124_916592

36. acyl-[acyl-carrier-protein]:NAD+ oxidoreductase (rxn05994_c0), EC 1.3.1.9
   H+ + NADH + trans-2,3-Dehydroacyl-[acyl-carrier protein] → NAD + Acyl-[acyl-carrier protein]  (cytosol)
   Genes: NZ_CP036532_1_682438_681659 or NZ_CP036532_1_989057_988296

37. (3R)-3-Hydroxypalmitoyl-[acyl-carrier protein] hydro-lyase (rxn06698_c0), EC 4.2.1.59, 4.2.1.58, 4.2.1.60, 4.2.1.61
   R-3-hydroxypalmitoyl-acyl-carrierprotein- ⇌ H2O + 2-Hexadecenoyl-[acyl-carrier protein]  (cytosol)
   Genes: NZ_CP036532_1_684224_683724

38. rxn07579 (rxn07579_c0), EC 1.3.1.9
   H+ + NADH + (2E)-Octadecenoyl-[acp] → NAD + Stearoyl-[acyl-carrier protein]  (cytosol)
   Genes: NZ_CP036532_1_682438_681659 or NZ_CP036532_1_989057_988296

39. RXN-9548 (rxn34724_c0), EC 3.1.2.14
   H2O + Stearoyl-[acyl-carrier protein] → H+ + ACP + ocdca  (cytosol)

40. 3-oxoacyl-[acyl-carrier-protein] synthase (n-C12:1) (rxn07997_c0), EC 2.3.1.179, 2.3.1.41
   H+ + Malonyl-acyl-carrierprotein- + cis-dec-3-enoyl-[acyl-carrier protein] → CO2 + ACP + 3-oxo-cis-dodec-5-enoyl-[acyl-carrier protein]  (cytosol)
   Genes: NZ_CP036532_1_1339208_1340461 or NZ_CP036532_1_139637_140842 or NZ_CP036532_1_2526525_2527781 or NZ_CP036532_1_683691_682477

41. 3-oxoacyl-[acyl-carrier-protein] reductase (n-C12:1) (rxn07987_c0), EC 1.1.1.100
   H+ + NADPH + 3-oxo-cis-dodec-5-enoyl-[acyl-carrier protein] ⇌ NADP + (R)-3-hydroxy-cis-dodec-5-enoyl-[acyl-carrier protein]  (cytosol)
   Genes: NZ_CP036532_1_1338063_1338797

42. 3-hydroxyacyl-[acyl-carrier-protein] dehydratase (n-C12:1) (rxn07976_c0), EC 4.2.1.59, 4.2.1.58, 4.2.1.60, 4.2.1.61
   (R)-3-hydroxy-cis-dodec-5-enoyl-[acyl-carrier protein] → H2O + trans-3-cis-5-dodecenoyl-[acyl-carrier protein]  (cytosol)
   Genes: NZ_CP036532_1_684224_683724

43. enoyl-[acyl-carrier-protein] reductase (NADH) (n-C12:1) (rxn08386_c0), EC 1.3.1.9
   H+ + NADH + trans-3-cis-5-dodecenoyl-[acyl-carrier protein] ⇌ NAD + cis-dodec-5-enoyl-[acyl-carrier protein]  (cytosol)
   Genes: NZ_CP036532_1_682438_681659 or NZ_CP036532_1_989057_988296

44. 3-oxoacyl-[acyl-carrier-protein] synthase (n-C14:1) (rxn07998_c0), EC 2.3.1.179, 2.3.1.41
   H+ + Malonyl-acyl-carrierprotein- + cis-dodec-5-enoyl-[acyl-carrier protein] → CO2 + ACP + 3-oxo-cis-myristol-7-eoyl-[acyl-carrier protein]  (cytosol)
   Genes: NZ_CP036532_1_1339208_1340461 or NZ_CP036532_1_139637_140842 or NZ_CP036532_1_2526525_2527781 or NZ_CP036532_1_683691_682477

45. 3-oxoacyl-[acyl-carrier-protein] reductase (n-C14:1) (rxn07989_c0), EC 1.1.1.100
   H+ + NADPH + 3-oxo-cis-myristol-7-eoyl-[acyl-carrier protein] ⇌ NADP + (R)-3-hydroxy-cis-myristol-7-eoyl-[acyl-carrier protein]  (cytosol)
   Genes: NZ_CP036532_1_1338063_1338797

46. 3-hydroxyacyl-[acyl-carrier-protein] dehydratase (n-C14:1) (rxn07977_c0), EC 4.2.1.59, 4.2.1.58, 4.2.1.60, 4.2.1.61
   (R)-3-hydroxy-cis-myristol-7-eoyl-[acyl-carrier protein] → H2O + trans-3-cis-7-myristoleoyl-[acyl-carrier protein]  (cytosol)
   Genes: NZ_CP036532_1_684224_683724

47. enoyl-[acyl-carrier-protein] reductase (NADH) (n-C14:1) (rxn08390_c0), EC 1.3.1.9
   H+ + NADH + trans-3-cis-7-myristoleoyl-[acyl-carrier protein] ⇌ NAD + Tetradecenoyl-ACP  (cytosol)
   Genes: NZ_CP036532_1_682438_681659 or NZ_CP036532_1_989057_988296

48. 3-oxoacyl-[acyl-carrier-protein] synthase (n-C16:1) (rxn08000_c0), EC 2.3.1.179, 2.3.1.41
   H+ + Malonyl-acyl-carrierprotein- + Tetradecenoyl-ACP → CO2 + ACP + 3-oxo-cis-palm-9-eoyl-[acyl-carrier protein]  (cytosol)
   Genes: NZ_CP036532_1_1339208_1340461 or NZ_CP036532_1_139637_140842 or NZ_CP036532_1_2526525_2527781 or NZ_CP036532_1_683691_682477

49. 3-oxoacyl-[acyl-carrier-protein] reductase (n-C16:1) (rxn07991_c0), EC 1.1.1.100
   H+ + NADPH + 3-oxo-cis-palm-9-eoyl-[acyl-carrier protein] ⇌ NADP + (R)-3-hydroxy-cis-palm-9-eoyl-[acyl-carrier protein]  (cytosol)
   Genes: NZ_CP036532_1_1338063_1338797

50. 3-hydroxyacyl-[acyl-carrier-protein] dehydratase (n-C16:1) (rxn07978_c0), EC 4.2.1.59, 4.2.1.58, 4.2.1.60, 4.2.1.61
   (R)-3-hydroxy-cis-palm-9-eoyl-[acyl-carrier protein] → H2O + trans-3-cis-9-palmitoleoyl-[acyl-carrier protein]  (cytosol)
   Genes: NZ_CP036532_1_684224_683724

51. enoyl-[acyl-carrier-protein] reductase (NADH) (n-C16:1) (rxn08394_c0), EC 1.3.1.9
   H+ + NADH + trans-3-cis-9-palmitoleoyl-[acyl-carrier protein] ⇌ NAD + Hexadecenoyl-ACP  (cytosol)
   Genes: NZ_CP036532_1_682438_681659 or NZ_CP036532_1_989057_988296

52. 3-oxoacyl-[acyl-carrier-protein] synthase (n-C18:1) (rxn08002_c0), EC 2.3.1.179, 2.3.1.41
   H+ + Malonyl-acyl-carrierprotein- + Hexadecenoyl-ACP → CO2 + ACP + 3-oxo-cis-vacc-11-enoyl-[acyl-carrier protein]  (cytosol)
   Genes: NZ_CP036532_1_1339208_1340461 or NZ_CP036532_1_139637_140842 or NZ_CP036532_1_2526525_2527781 or NZ_CP036532_1_683691_682477

53. 3-oxoacyl-[acyl-carrier-protein] reductase (n-C18:1) (rxn07993_c0), EC 1.1.1.100
   H+ + NADPH + 3-oxo-cis-vacc-11-enoyl-[acyl-carrier protein] ⇌ NADP + (R)-3-hydroxy-cis-vacc-11-enoyl-[acyl-carrier protein]  (cytosol)
   Genes: NZ_CP036532_1_1338063_1338797

54. 3-hydroxyacyl-[acyl-carrier-protein] dehydratase (n-C18:1) (rxn07980_c0), EC 4.2.1.59, 4.2.1.58, 4.2.1.60, 4.2.1.61
   (R)-3-hydroxy-cis-vacc-11-enoyl-[acyl-carrier protein] → H2O + trans-3-cis-11-vacceoyl-[acyl-carrier protein]  (cytosol)
   Genes: NZ_CP036532_1_684224_683724

55. enoyl-[acyl-carrier-protein] reductase (NADH) (n-C18:1) (rxn08398_c0), EC 1.3.1.9
   H+ + NADH + trans-3-cis-11-vacceoyl-[acyl-carrier protein] ⇌ NAD + Octadecenoyl-ACP  (cytosol)
   Genes: NZ_CP036532_1_682438_681659 or NZ_CP036532_1_989057_988296

56. fatty-acyl-ACP hydrolase (rxn09456_c0), EC 3.1.2.14
   H2O + Octadecanoyl-ACP → H+ + ACP + ocdca  (cytosol)

57. b-ketoacyl synthetase (Iso-C14:0) (rxn13667_c0), EC 2.3.1.179, 2.3.1.41
   12 H+ + 8 NADPH + 4 Malonyl-acyl-carrierprotein- + Iso-C6:0 ACP → 4 H2O + 4 CO2 + 8 NADP + 4 ACP + Iso-C14:0 ACP  (cytosol)
   Genes: NZ_CP036532_1_1339208_1340461 or NZ_CP036532_1_139637_140842 or NZ_CP036532_1_2526525_2527781 or NZ_CP036532_1_683691_682477

58. b-ketoacyl synthetase (Iso-C15:0) (rxn13668_c0), EC 2.3.1.179, 2.3.1.41
   12 H+ + 8 NADPH + 4 Malonyl-acyl-carrierprotein- + Iso-C7:0 ACP → 4 H2O + 4 CO2 + 8 NADP + 4 ACP + iso-C15:0 ACP  (cytosol)
   Genes: NZ_CP036532_1_1339208_1340461 or NZ_CP036532_1_139637_140842 or NZ_CP036532_1_2526525_2527781 or NZ_CP036532_1_683691_682477

59. b-ketoacyl synthetase (C15:0) (rxn13669_c0), EC 2.3.1.179, 2.3.1.41
   15 H+ + 10 NADPH + 5 Malonyl-acyl-carrierprotein- + Fatty Acid (n-C5:0 ACP) → 5 H2O + 5 CO2 + 10 NADP + 5 ACP + pentadecanoyl-ACP (n-C15:0ACP)  (cytosol)
   Genes: NZ_CP036532_1_1339208_1340461 or NZ_CP036532_1_139637_140842 or NZ_CP036532_1_2526525_2527781 or NZ_CP036532_1_683691_682477

60. b-ketoacyl synthetase (Iso-C16:0) (rxn13671_c0), EC 2.3.1.179, 2.3.1.41
   15 H+ + 10 NADPH + 5 Malonyl-acyl-carrierprotein- + Iso-C6:0 ACP → 5 H2O + 5 CO2 + 10 NADP + 5 ACP + Iso-C16:0 ACP  (cytosol)
   Genes: NZ_CP036532_1_1339208_1340461 or NZ_CP036532_1_139637_140842 or NZ_CP036532_1_2526525_2527781 or NZ_CP036532_1_683691_682477

61. b-ketoacyl synthetase (C17:0) (rxn13673_c0), EC 2.3.1.179, 2.3.1.41
   18 H+ + 12 NADPH + 6 Malonyl-acyl-carrierprotein- + Fatty Acid (n-C5:0 ACP) → 6 H2O + 6 CO2 + 12 NADP + 6 ACP + heptadecanoyl-ACP (n-C17:0ACP)  (cytosol)
   Genes: NZ_CP036532_1_1339208_1340461 or NZ_CP036532_1_139637_140842 or NZ_CP036532_1_2526525_2527781 or NZ_CP036532_1_683691_682477

62. MALONYL-ACPDECARBOX-RXN (rxn27984_c0), EC 2.3.1.179, 2.3.1.41
   H+ + Malonyl-acyl-carrierprotein- → CO2 + Acetyl-ACP  (cytosol)
   Genes: NZ_CP036532_1_1339208_1340461 or NZ_CP036532_1_139637_140842 or NZ_CP036532_1_2526525_2527781 or NZ_CP036532_1_683691_682477

63. Acyl-[acyl-carrier-protein]:malonyl-[acyl-carrier-protein] C-acyltransferase (decarboxylating) (rxn05347_c0), EC 2.3.1.179, 2.3.1.41
   H+ + Malonyl-acyl-carrierprotein- + Acetyl-ACP → CO2 + Acetoacetyl-ACP + ACP  (cytosol)
   Genes: NZ_CP036532_1_1339208_1340461 or NZ_CP036532_1_139637_140842 or NZ_CP036532_1_1434014_1434982 or NZ_CP036532_1_2526525_2527781 or NZ_CP036532_1_441983_443503 or NZ_CP036532_1_683691_682477 or NZ_CP036532_1_918124_916592

Genes: NZ_CP036532_1_441983_443503, NZ_CP036532_1_682438_681659, NZ_CP036532_1_918124_916592, NZ_CP036532_1_989057_988296, NZ_CP036532_1_684224_683724, NZ_CP036532_1_1338063_1338797, NZ_CP036532_1_1339208_1340461, NZ_CP036532_1_139637_140842, NZ_CP036532_1_1434014_1434982, NZ_CP036532_1_2526525_2527781, NZ_CP036532_1_683691_682477, NZ_CP036532_1_2256514_2254118, NZ_CP036532_1_2466249_2468465